Pathway: Glycolysis / Gluconeogenesis - Carnobacterium divergens
KEGG pathway cdj00010
Organism: Carnobacterium divergens (Prokaryotes > Bacteria > Bacilli > Carnobacterium)
Genes are placed on KEGG's reference pathway by orthology. The organism may not use every step.
Class: Metabolism > Carbohydrate metabolism

Glycolysis is the process of converting glucose into pyruvate and generating small amounts of ATP (energy) and NADH (reducing power). It is a central pathway that produces important precursor metabolites: six-carbon compounds of glucose-6P and fructose-6P and three-carbon compounds of glycerone-P, glyceraldehyde-3P, glycerate-3P, phosphoenolpyruvate, and pyruvate. Acetyl-CoA, another important precursor metabolite, is produced by oxidative decarboxylation of pyruvate. When the enzyme genes of this pathway are examined in completely sequenced genomes, the reaction steps of three-carbon compounds from glycerone-P to pyruvate form a conserved core module, which is found in almost all organisms and which sometimes contains operon structures in bacterial genomes. Gluconeogenesis is a synthesis pathway of glucose from noncarbohydrate precursors. It is essentially a reversal of glycolysis with minor variations of alternative paths.

Glycolysis (Embden-Meyerhof pathway), glucose => pyruvate (module M00001, complete in this genome):
Step 1: alpha-D-Glucose => alpha-D-Glucose 6-phosphate. ATP + alpha-D-Glucose <=> ADP + alpha-D-Glucose 6-phosphate (R01786, EC 2.7.1.2). Catalysed by glucokinase: BFC22_09190.
Step 2: alpha-D-Glucose 6-phosphate <=> D-Fructose 6-phosphate (R13199, EC 5.3.1.9). Catalysed by glucose-6-phosphate isomerase: pgi (BFC22_10470).
Step 3: D-Fructose 6-phosphate => D-Fructose 1,6-bisphosphate. ATP + D-Fructose 6-phosphate <=> ADP + D-Fructose 1,6-bisphosphate (R00756, EC 2.7.1.11). Catalysed by 6-phosphofructokinase 1: BFC22_07885.
Step 4: D-Fructose 1,6-bisphosphate <=> Glycerone phosphate + D-Glyceraldehyde 3-phosphate (R01068, EC 4.1.2.13). Catalysed by fructose-bisphosphate aldolase, class II: BFC22_01950.
Step 5: Glycerone phosphate <=> D-Glyceraldehyde 3-phosphate. D-Glyceraldehyde 3-phosphate <=> Glycerone phosphate (R01015, EC 5.3.1.1). Catalysed by triosephosphate isomerase (TIM): BFC22_03850.
Step 6: D-Glyceraldehyde 3-phosphate <=> 3-Phospho-D-glyceroyl phosphate. D-Glyceraldehyde 3-phosphate + Orthophosphate + NAD+ <=> 3-Phospho-D-glyceroyl phosphate + NADH + H+ (R01061, EC 1.2.1.12). Catalysed by glyceraldehyde 3-phosphate dehydrogenase (phosphorylating): BFC22_03840.
Step 7: 3-Phospho-D-glyceroyl phosphate <=> 3-Phospho-D-glycerate. ATP + 3-Phospho-D-glycerate <=> ADP + 3-Phospho-D-glyceroyl phosphate (R01512, EC 2.7.2.3). Catalysed by phosphoglycerate kinase: BFC22_03845.
Step 8: 3-Phospho-D-glycerate <=> 2-Phospho-D-glycerate. 2-Phospho-D-glycerate <=> 3-Phospho-D-glycerate (R01518, EC 5.4.2.11, 5.4.2.12). Catalysed by 2,3-bisphosphoglycerate-dependent phosphoglycerate mutase: gpmA (BFC22_11830); 2,3-bisphosphoglycerate-independent phosphoglycerate mutase: BFC22_03855.
Step 9: 2-Phospho-D-glycerate <=> Phosphoenolpyruvate. 2-Phospho-D-glycerate <=> Phosphoenolpyruvate + H2O (R00658, EC 4.2.1.11). Catalysed by enolase 1/2/3: BFC22_03860.
Step 10: Phosphoenolpyruvate => Pyruvate. ATP + Pyruvate <=> ADP + Phosphoenolpyruvate (R00200, EC 2.7.1.40). Catalysed by pyruvate kinase: BFC22_07880.

Pyruvate oxidation, pyruvate => acetyl-CoA (module M00307, complete in this genome):
Step 1: Pyruvate + Thiamin diphosphate => 2-(alpha-Hydroxyethyl)thiamine diphosphate. Pyruvate + Thiamin diphosphate <=> 2-(alpha-Hydroxyethyl)thiamine diphosphate + CO2 (R00014, EC 1.2.4.1). Catalysed by pyruvate dehydrogenase E1 component subunit alpha: BFC22_08465; pyruvate dehydrogenase E1 component subunit beta: BFC22_08460.
Step 2: 2-(alpha-Hydroxyethyl)thiamine diphosphate + Enzyme N6-(lipoyl)lysine <=> [Dihydrolipoyllysine-residue acetyltransferase] S-acetyldihydrolipoyllysine + Thiamin diphosphate (R03270, EC 1.2.4.1). Catalysed by pyruvate dehydrogenase E1 component subunit alpha: BFC22_08465; pyruvate dehydrogenase E1 component subunit beta: BFC22_08460.
Step 3: [Dihydrolipoyllysine-residue acetyltransferase] S-acetyldihydrolipoyllysine <=> Acetyl-CoA + Enzyme N6-(dihydrolipoyl)lysine. Acetyl-CoA + Enzyme N6-(dihydrolipoyl)lysine <=> CoA + [Dihydrolipoyllysine-residue acetyltransferase] S-acetyldihydrolipoyllysine (R02569, EC 2.3.1.12). Catalysed by pyruvate dehydrogenase E2 component (dihydrolipoyllysine-residue acetyltransferase): BFC22_08455.
  Alternative to steps 1-3: Pyruvate => Acetyl-CoA. Pyruvate + CoA + NAD+ <=> Acetyl-CoA + CO2 + NADH + H+ (R00209, EC 1.2.1.104). Catalysed by pyruvate dehydrogenase E1 component subunit alpha: BFC22_08465; pyruvate dehydrogenase E1 component subunit beta: BFC22_08460; dihydrolipoyl dehydrogenase: BFC22_08450; pyruvate dehydrogenase E2 component (dihydrolipoyllysine-residue acetyltransferase): BFC22_08455. Alternatively: 2 Reduced ferredoxin + Acetyl-CoA + CO2 + 2 H+ <=> 2 Oxidized ferredoxin + Pyruvate + CoA (R01196, EC 1.2.7.1). Catalysed by pyruvate-ferredoxin/flavodoxin oxidoreductase: BFC22_11855. Alternatively: Pyruvate + CoA + Oxidized flavodoxin <=> Acetyl-CoA + CO2 + Reduced flavodoxin (R10866, EC 1.2.8.1). Catalysed by pyruvate-ferredoxin/flavodoxin oxidoreductase: BFC22_11855.
Step 4: Enzyme N6-(dihydrolipoyl)lysine <=> Enzyme N6-(lipoyl)lysine. Enzyme N6-(dihydrolipoyl)lysine + NAD+ <=> Enzyme N6-(lipoyl)lysine + NADH + H+ (R07618, EC 1.8.1.4). Catalysed by dihydrolipoyl dehydrogenase: BFC22_08450.

Further reactions:
  D-Fructose 1,6-bisphosphate => D-Fructose 6-phosphate. D-Fructose 1,6-bisphosphate + H2O <=> D-Fructose 6-phosphate + Orthophosphate (R00762, EC 3.1.3.11). Catalysed by fructose-1,6-bisphosphatase III: BFC22_03985.
  alpha-D-Glucose <=> beta-D-Glucose (R01602, EC 5.1.3.3). Catalysed by aldose 1-epimerase: BFC22_00455.
  beta-D-Glucose => beta-D-Glucose 6-phosphate. ATP + beta-D-Glucose <=> ADP + beta-D-Glucose 6-phosphate (R01600, EC 2.7.1.2). Catalysed by glucokinase: BFC22_09190.
  alpha-D-Glucose 6-phosphate <=> beta-D-Glucose 6-phosphate (R02739, EC 5.3.1.9). Catalysed by glucose-6-phosphate isomerase: pgi.
  alpha-D-Glucose 6-phosphate <=> beta-D-Fructose 6-phosphate (R02740, EC 5.3.1.9). Catalysed by glucose-6-phosphate isomerase: pgi.
  (S)-Lactate <=> Pyruvate. (S)-Lactate + NAD+ <=> Pyruvate + NADH + H+ (R00703, EC 1.1.1.27). Catalysed by L-lactate dehydrogenase: BFC22_08445, BFC22_12580.
  Ethanol <=> Acetaldehyde. Ethanol + NAD+ <=> Acetaldehyde + NADH + H+ (R00754, EC 1.1.1.1). Catalysed by acetaldehyde dehydrogenase / alcohol dehydrogenase: BFC22_09315; alcohol dehydrogenase, propanol-preferring: BFC22_04100.
  D-Glucose 1-phosphate <=> alpha-D-Glucose 6-phosphate (R00959, EC 5.4.2.2). Catalysed by phosphoglucomutase: BFC22_03780.
  D-Glucose => alpha-D-Glucose 6-phosphate. Protein N(pi)-phospho-L-histidine + D-Glucose <=> Protein histidine + alpha-D-Glucose 6-phosphate (R02738, EC 2.7.1.199). Catalysed by sugar PTS system EIIA component: BFC22_01385, BFC22_10820.
  Salicin => Salicin 6-phosphate. Protein N(pi)-phospho-L-histidine + Salicin <=> Protein histidine + Salicin 6-phosphate (R04394, EC 2.7.1.-). Catalysed by sugar PTS system EIIA component: BFC22_01385, BFC22_10820.
  Salicin 6-phosphate => beta-D-Glucose 6-phosphate. Salicin 6-phosphate + H2O <=> Salicyl alcohol + beta-D-Glucose 6-phosphate (R05134, EC 3.2.1.86). Catalysed by 6-phospho-beta-glucosidase: BFC22_11970; 6-phospho-beta-glucosidase: BFC22_00885, BFC22_01980, BFC22_02745, BFC22_02845, BFC22_03960, BFC22_05275, BFC22_05540, BFC22_10930.
  Arbutin => Arbutin 6-phosphate. Protein N(pi)-phospho-L-histidine + Arbutin <=> Protein histidine + Arbutin 6-phosphate (R05132, EC 2.7.1.-). Catalysed by sugar PTS system EIIA component: BFC22_01385, BFC22_10820.
  Arbutin 6-phosphate => beta-D-Glucose 6-phosphate. Arbutin 6-phosphate + H2O <=> Hydroquinone + beta-D-Glucose 6-phosphate (R05133, EC 3.2.1.86). Catalysed by 6-phospho-beta-glucosidase: BFC22_11970; 6-phospho-beta-glucosidase: BFC22_00885, BFC22_01980, BFC22_02745, BFC22_02845, BFC22_03960, BFC22_05275, BFC22_05540, BFC22_10930.

Modules complete in this genome:
  Glycolysis, core module involving three-carbon compounds (M00002)
  Glycolysis (Embden-Meyerhof pathway), glucose => pyruvate (M00001)
  Pyruvate oxidation, pyruvate => acetyl-CoA (M00307)
